Organism: Leishmania major. Proteins placed by automatic annotation (unreviewed entries).

Other members. Genes: LMJF_15_1460 (Q4QF34)

Pathway: isopentenyl diphosphate biosynthesis via mevalonate pathway (isoprenoid biosynthesis) in Leishmania major.
